Organism: Pneumocystis murina B123. Proteins placed by automatic annotation (unreviewed entries).

Other members. Genes: PNEG_00937 (M7PK29)

Pathway: ergosterol biosynthesis (steroid metabolism) in Pneumocystis murina B123.
